MapMan bin: Amino acid metabolism > biosynthesis > shikimate family > phenylalanine and tyrosine > arogenate dehydrogenase (ADH)
Species: Triticum turgidum
Database: MapMan bin assignment (PLAZA 5.0)
Identifier: 4.1.5.2.3
Parent bin: Amino acid metabolism > biosynthesis > shikimate family > phenylalanine and tyrosine

Genes assigned to this bin (5):
TRITD7Av1G185580, TRITD7Bv1G135900, TRITD7Bv1G169800, TRITD7Av1G220420, TRITD7Av1G220520
